# Chromatin organisation > post-translational histone modification > PRC1 bifunctional histone ubiquitination and methylation reader complex > core components > LHP1-regulatory component ELP1

Organism: Lonicera japonica
Source: MapMan bin assignment (PLAZA 5.0)

Genes assigned to this bin (1):
- Lj5A138T57

Identifier: 12.3.6.1.5
Parent bin: Chromatin organisation > post-translational histone modification > PRC1 bifunctional histone ubiquitination and methylation reader complex > core components
